Pantothenate/CoA biosynthesis in Zophobihabitans entericus IPMB12

Genome GCF_011745665.1 (Gammaproteobacteria); 5 of 13 orthologous groups present.

- GadA, Aspartate 1-decarboxylase (COG0076; EC 4.1.1.11): IPMB12_RS04385 (WP_166915312.1, 460 aa), IPMB12_RS08045 (WP_166916645.1, 485 aa)
  L-aspartate + H(+) = beta-alanine + CO2
- CoaA, Pantothenate kinase (COG1072; EC 2.7.1.33): IPMB12_RS08555 (WP_166916831.1, 311 aa)
  (R)-pantothenate + ATP = (R)-4'-phosphopantothenate + ADP + H(+)
- CoaBC, Phosphopantothenoylcysteine synthetase (COG0452; EC 4.1.1.36;EC 6.3.2.5): IPMB12_RS00635 (WP_166913941.1, 402 aa)
  N-[(R)-4-phosphopantothenoyl]-L-cysteine + H(+) = (R)-4'-phosphopantetheine + CO2; (R)-4'-phosphopantothenate + L-cysteine + CTP = N-[(R)-4-phosphopantothenoyl]-L-cysteine + CMP + diphosphate + H(+)
- CoaD, Phosphopantetheine adenylyltransferase (COG0669; EC 2.7.7.3): IPMB12_RS00325 (WP_228720380.1, 163 aa)
  (R)-4'-phosphopantetheine + ATP + H(+) = 3'-dephospho-CoA + diphosphate
- CoaE, Dephospho-CoA kinase (COG0237; EC 2.7.1.24): IPMB12_RS09170 (WP_166917034.1, 202 aa)
  3'-dephospho-CoA + ATP = ADP + CoA + H(+)
Not found in this genome: PanB (COG0413), PanE (COG1893), PanD (COG0853), PanC (COG0414), aPPS (COG1701), PanK (COG5146), PoK (COG1829), CAB4 (COG1019)
